# Polyketide sugar unit biosynthesis - Stutzerimonas chloritidismutans
KEGG pathway pchl00523
Organism: Stutzerimonas chloritidismutans (Prokaryotes > Bacteria > other Gammaproteobacteria > Stutzerimonas)
The steps and any description are KEGG's general ones. This genome's genes are matched to them by orthology.
Only part of this genome's gene assignments is listed here.
Class: Metabolism > Metabolism of terpenoids and polyketides

dTDP-L-Rha biosynthesis, Glc-1P => dTDP-L-Rha (module M00793, complete in this genome):
Step 1: D-Glucose 1-phosphate => dTDP-glucose. dTTP + D-Glucose 1-phosphate <=> Diphosphate + dTDP-glucose (R02328, EC 2.7.7.24). Catalysed by glucose-1-phosphate thymidylyltransferase: rfbA (LLJ08_20415).
Step 2: dTDP-glucose => dTDP-4-oxo-6-deoxy-D-glucose. dTDP-glucose <=> dTDP-4-oxo-6-deoxy-D-glucose + H2O (R06513, EC 4.2.1.46). Catalysed by dTDP-glucose 4,6-dehydratase: rfbB (LLJ08_20410).
Step 3: dTDP-4-oxo-6-deoxy-D-glucose <=> dTDP-4-dehydro-beta-L-rhamnose (R06514, EC 5.1.3.13). Catalysed by dTDP-4-dehydrorhamnose 3,5-epimerase: rfbC (LLJ08_20420).
Step 4: dTDP-4-dehydro-beta-L-rhamnose => dTDP-L-rhamnose. Reaction R02777.

Modules complete in this genome:
* dTDP-L-Rha biosynthesis, Glc-1P => dTDP-L-Rha (M00793)
